Proline degradation in Caloramator E03

Genome GCF_006016075.1 (Clostridia); 1 of 2 orthologous groups present.

- AdhE, Succinate-semialdehyde dehydrogenase (COG1012; EC 1.2.1.16): FDN13_RS09695 (WP_138980013.1, 466 aa), FDN13_RS12110 (WP_138980627.1, 861 aa), FDN13_RS12855 (WP_138980760.1, 480 aa)
  (1) succinate semialdehyde + NADP(+) + H2O = succinate + NADPH + 2 H(+). (2) succinate semialdehyde + NAD(+) + H2O = succinate + NADH + 2 H(+)
Not found in this genome: PutA (COG0506)
